One subsystem of AGORA2 Enterococcus cecorum DSM 20682, a genome-scale metabolic model of Enterococcus cecorum DSM 20682, version 2.01: 23 reactions and 15 genes.

1. dihydroxy-acid dehydratase (2,3-dihydroxy-3-methylbutanoate), EC 4.2.1.9
   (R)-2,3-Dihydroxy-3-methylbutanoate -> 3-methyl-2-oxobutanoate + H2O  (cytosol)
   Genes: 1121864.4.2335.peg
   MetaNetX MNXR68691

2. 3-methyl-2-oxobutanoate synthase, EC 2.3.3.13, 4.1.3.12
   3-Carboxy-3-hydroxy-4-methylpentanoate + CoA + H+ <-> 3-methyl-2-oxobutanoate + Acetyl-CoA + H2O  (cytosol)
   Genes: 1121864.4.976.peg
   MetaNetX MNXR3135

3. Valine Transaminase, EC 2.6.1.42, 2.6.1.6
   2-Oxoglutarate + L-valine <-> 3-methyl-2-oxobutanoate + L-glutamate  (cytosol)
   Genes: 1121864.4.1455_18.peg
   KEGG R01214; MetaNetX MNXR96230

4. Isoleucine Transaminase, EC 2.6.1.42
   2-Oxoglutarate + L-isoleucine <-> 3-methyl-2-oxopentanoate + L-glutamate  (cytosol)
   Genes: 1121864.4.1455_18.peg
   Rhea 24804; KEGG R02199; MetaNetX MNXR96228

5. 2-oxoisovalerate dehydrogenase (acylating; 3-methyl-2-oxopentanoate), EC 1.2.1.25
   3-methyl-2-oxopentanoate + CoA + NAD+ -> 2-methylbutanoyl-CoA(4-) + CO2 + NADH  (cytosol)
   MetaNetX MNXR79602

6. Leucine Transaminase, EC 2.6.1.42, 2.6.1.6, 2.6.1.67
   2-Oxoglutarate + L-leucine <-> 4-methyl-2-oxopentanoate + L-glutamate  (cytosol)
   Genes: 1121864.4.1455_18.peg
   Rhea 18324; KEGG R01090; MetaNetX MNXR96229

7. 2-oxoisovalerate dehydrogenase (acylating; 4-methyl-2-oxopentaoate), EC 1.2.1.25
   4-methyl-2-oxopentanoate + CoA + NAD+ <-> CO2 + Isovaleryl-CoA + NADH  (cytosol)
   MetaNetX MNXR3955

8. (2R,3S)-3-methylmalate:NAD+ oxidoreductase
   D-erythro-3-Methylmalate + NAD+ -> 2-Oxobutanoate + CO2 + NADH  (cytosol)
   Genes: 1121864.4.977.peg

9. (S)-2-Aceto-2-hydroxybutanoate pyruvate-lyase (carboxylating), EC 2.2.1.6
   2-Oxobutanoate + Hydroxy ethyl Thiamin diphosphate <-> (S)-2-Aceto-2-hydroxybutanoate + Thiamine diphosphate  (cytosol)
   Genes: 1121864.4.2336_6.peg or 1121864.4.2337_7.peg
   MetaNetX MNXR79679

10. (S)-2-Aceto-2-hydroxybutanoate isomerase, EC 1.1.1.86, 5.4.99.3
   (S)-2-Aceto-2-hydroxybutanoate <-> (R)-3-Hydroxy-3-methyl-2-oxopentanoate  (cytosol)
   Genes: g.29600.CDS.2081 or g.29600.CDS.2081
   MetaNetX MNXR76597

11. (R)-2,3-Dihydroxy-3-methylpentanoate:NADP+ oxidoreductase, EC 1.1.1.86
   (R)-2,3-Dihydroxy-3-methylpentanoate + NADP+ <-> (R)-3-Hydroxy-3-methyl-2-oxopentanoate + H+ + NADPH  (cytosol)
   Genes: g.29600.CDS.2081 or g.29600.CDS.2081
   MetaNetX MNXR83171

12. ketol-acid reductoisomerase (2-Acetolactate), EC 1.1.1.86
   (S)-2-Aceto-2-hydroxybutanoate + H+ + NADPH <-> (R)-2,3-Dihydroxy-3-methylpentanoate + NADP+  (cytosol)
   Genes: 1121864.4.2338.peg

13. Dihydroxy-acid dehydratase (2,3-dihydroxy-3-methylpentanoate), EC 4.2.1.9
   (R)-2,3-Dihydroxy-3-methylpentanoate -> 3-methyl-2-oxopentanoate + H2O  (cytosol)
   Genes: 1121864.4.2335.peg
   MetaNetX MNXR79704

14. pyruvatethiamin diphosphate acetaldehydetransferase, EC 2.2.1.6
   H+ + Pyruvate + Thiamine diphosphate -> CO2 + Hydroxy ethyl Thiamin diphosphate  (cytosol)
   Genes: 1121864.3.peg.1701 or 1121864.3.peg.805 or 1121864.3.peg.806
   MetaNetX MNXR73600

15. 2-Acetolactate pyruvate-lyase (carboxylating), EC 2.2.1.6
   (S)-2-Acetolactate + Thiamine diphosphate <-> Hydroxy ethyl Thiamin diphosphate + Pyruvate  (cytosol)
   Genes: 1121864.4.2336_6.peg or 1121864.4.2337_7.peg
   MetaNetX MNXR70454

16. Lipoamide synthase, EC 1.2.4.1
   S-Acetyldihydrolipoamide + Thiamine diphosphate -> Hydroxy ethyl Thiamin diphosphate + lipoamide  (cytosol)
   Genes: g.29600.CDS.1945 and g.29600.CDS.1809
   MetaNetX MNXR79609

17. 3-isopropylmalate dehydrogenase (EC 1.1.1.85)
   3-Carboxy-2-hydroxy-4-methylpentanoate + NAD+ <-> 3-Carboxy-4-methyl-2-oxopentanoate + H+ + NADH  (cytosol)
   Genes: 1121864.4.977.peg
   MetaNetX MNXR3132

18. 2-Oxo-4-methyl-3-carboxypentanoate decarboxylation, EC 1.1.1.85
   3-Carboxy-4-methyl-2-oxopentanoate + H+ -> 4-methyl-2-oxopentanoate + CO2  (cytosol)
   MetaNetX MNXR3962

19. 3-isopropylmalate dehydratase, EC 4.2.1.33
   3-Carboxy-2-hydroxy-4-methylpentanoate <-> 2-Isopropylmaleate + H2O  (cytosol)
   Genes: 1121864.4.978_15.peg or 1121864.4.979_16.peg
   MetaNetX MNXR3134

20. 2-isopropylmalate hydratase, EC 4.2.1.33
   2-Isopropylmaleate + H2O <-> 3-Carboxy-3-hydroxy-4-methylpentanoate  (cytosol)
   Genes: 1121864.4.978_15.peg or 1121864.4.979_16.peg
   MetaNetX MNXR3133

21. ketol-acid reductoisomerase (2,3-dihydroxy-3-methylbutanoate), EC 1.1.1.86
   (R)-2,3-Dihydroxy-3-methylbutanoate + NADP+ <-> (S)-2-Acetolactate + H+ + NADPH  (cytosol)
   Genes: 1121864.4.2338.peg
   MetaNetX MNXR69294

22. (S)-2-Acetolactate isomerase, EC 5.4.99.3, 1.1.1.86
   (S)-2-Acetolactate <-> 2-Oxo-3-hydroxyisovalerate  (cytosol)
   Genes: 1121864.4.2338.peg
   MetaNetX MNXR74397

23. ketol-acid reductoisomerase (2,3-dihydroxy-3-methylbutanoate), EC 1.1.1.86
   (R)-2,3-Dihydroxy-3-methylbutanoate + NADP+ <-> 2-Oxo-3-hydroxyisovalerate + H+ + NADPH  (cytosol)
   Genes: 1121864.4.2338.peg
   MetaNetX MNXR74267

Subsystem: Valine, leucine, and isoleucine metabolism